# Protein export - Gottschalkiaceae bacterium SANA
KEGG pathway gbx03060
Organism: Gottschalkiaceae bacterium SANA (Prokaryotes > Bacteria > other Bacillota > unclassified Gottschalkiaceae)
Projected from a reference pathway through KEGG orthologs, so not all of it need apply to this organism.
Only part of this genome's gene assignments is listed here.
Class: Genetic Information Processing > Folding, sorting and degradation

The protein export is the active transport of proteins from the cytoplasm to the exterior of the cell, or to the periplasmic compartment in Gram-negative bacteria. The sec dependent pathway is the general protein export system that transports newly synthesized proteins into or across the cell membrane. The translocation channel is formed from a conserved trimeric membrane protein complex, called the Sec61/SecY complex. The twin-arginine translocation (Tat) pathway is another protein transport system that transports folded proteins in bacteria, archaea, and chloroplasts. Many Tat systems comprise three functionally different membrane proteins, TatA, TatB, and TatC, but TatA and TatE seem to have overlapping functions, with TatA having by far the more important role.

Genes
* secA (SANA_23910): preprotein translocase subunit SecA [K03070; EC 7.4.2.8]
* secF (SANA_18700): preprotein translocase subunit SecF [K03074]
* secG (SANA_21720): preprotein translocase subunit SecG [K03075]
* secY (SANA_23420): preprotein translocase subunit SecY [K03076]
* lepB (SANA_22360): signal peptidase I [K03100; EC 3.4.21.89]
* ffh (SANA_16910): signal recognition particle subunit SRP54 [K03106; EC 3.6.5.4]
* ftsY (SANA_16890): fused signal recognition particle receptor [K03110]
* yajC (SANA_18740): preprotein translocase subunit YajC [K03210]
